Glutathione biosynthesis in Danionella cerebrum

Class: Sulfur metabolism. Proteins placed by automatic annotation (unreviewed entries).

Sub-pathway: glutathione from L-cysteine and L-glutamate
Step 1 of 2: glutamate--cysteine ligase (EC 6.3.2.2). Genes: DNTS_033570 (A0A553R466)
  L-cysteine + L-glutamate + ATP = gamma-L-glutamyl-L-cysteine + ADP + phosphate + H(+) [RHEA:13285]
Step 2 of 2: glutathione synthase (EC 6.3.2.3). Genes: DNTS_034490 (A0A553MLJ4)
  gamma-L-glutamyl-L-cysteine + glycine + ATP = glutathione + ADP + phosphate + H(+) [RHEA:13557]
  gamma-L-glutamyl-(2S)-2-aminobutanoate + glycine + ATP = ophthalmate + ADP + phosphate + H(+) [RHEA:72075]
